[NiFe] hydrogenase maturation in Providencia heimbachae ATCC 35613

Class: Protein modification. Proteins placed by automatic annotation (unreviewed entries).

Member. Genes: M998_1371 (A0A1B7JYD2)
  C-terminal L-cysteinyl-[HypE protein] + carbamoyl phosphate + ATP + H2O = C-terminal S-carboxamide-L-cysteinyl-[HypE protein] + AMP + phosphate + diphosphate + H(+) [RHEA:55636]
